A KEGG organism pathway
Organism: Halothermothrix orenii (Prokaryotes > Bacteria > Clostridia > Halothermothrix)
Genes are placed on KEGG's reference pathway by orthology. The organism may not use every step.

[Reactions]
  1-Acyl-sn-glycerol 3-phosphate => Phosphatidate. Phosphatidate + CoA <=> 1-Acyl-sn-glycerol 3-phosphate + Acyl-CoA (R02241, EC 2.3.1.51). Catalysed by 1-acyl-sn-glycerol-3-phosphate acyltransferase: Hore_10400.
  Glycerol => sn-Glycerol 3-phosphate. ATP + Glycerol <=> ADP + sn-Glycerol 3-phosphate (R00847, EC 2.7.1.30). Catalysed by glycerol kinase: Hore_08090.
  Acyl phosphate + sn-Glycerol 3-phosphate => 1-Acyl-sn-glycerol 3-phosphate. Acyl phosphate + sn-Glycerol 3-phosphate <=> 1-Acyl-sn-glycerol 3-phosphate + Orthophosphate (R12241, EC 2.3.1.275). Catalysed by acyl phosphate:glycerol-3-phosphate acyltransferase: Hore_10540, Hore_17280.
  1,2-Diacyl-sn-glycerol => Phosphatidate. ATP + 1,2-Diacyl-sn-glycerol <=> ADP + Phosphatidate (R02240, EC 2.7.1.107). Catalysed by diacylglycerol kinase (ATP): Hore_12570.
  Digalactosyl-diacylglycerol => 1,2-Diacyl-3-beta-D-galactosyl-sn-glycerol. Digalactosyl-diacylglycerol + H2O <=> 1,2-Diacyl-3-beta-D-galactosyl-sn-glycerol + D-Galactose (R04470, EC 3.2.1.22). Catalysed by alpha-galactosidase: Hore_23300.
  1,2-Diacyl-sn-glycerol => 1,2-Diacyl-3-alpha-D-glucosyl-sn-glycerol. UDP-glucose + 1,2-Diacyl-sn-glycerol <=> UDP + 1,2-Diacyl-3-alpha-D-glucosyl-sn-glycerol (R10850, EC 2.4.1.337). Catalysed by 1,2-diacylglycerol 3-alpha-glucosyltransferase: Hore_17190.
  Glycerone => Glycerone phosphate. Phosphoenolpyruvate + Glycerone <=> Pyruvate + Glycerone phosphate (R01012, EC 2.7.1.121). Catalysed by phosphoenolpyruvate---glycerone phosphotransferase subunit DhaK: Hore_03250; phosphoenolpyruvate---glycerone phosphotransferase subunit DhaL: Hore_03260.
  D-Glycerate => 2-Phospho-D-glycerate. D-Glycerate + ATP <=> 2-Phospho-D-glycerate + ADP (R08572, EC 2.7.1.165). Catalysed by glycerate 2-kinase: Hore_22950.
  Acyl-[acyl-carrier protein] => Acyl phosphate. Acyl-[acyl-carrier protein] + Orthophosphate <=> Acyl phosphate + Acyl-carrier protein (R12240, EC 2.3.1.274). Catalysed by phosphate acyltransferase: Hore_10250.

This pathway is Glycerolipid metabolism - Halothermothrix orenii.
KEGG pathway hor00561
Class: Metabolism > Lipid metabolism
